A KEGG organism pathway
Organism: Candidatus Protofrankia datiscae (Prokaryotes > Bacteria > Actinomycetota > Protofrankia)
Derived from the reference map by orthology, which does not show that the pathway is active here.

[Genes]
FsymDg_4314: endonuclease III [K10773; EC 3.2.2.-, 4.2.99.18]
FsymDg_4286: HhH-GPD family protein [K03575; EC 3.2.2.31]
FsymDg_3269: 3-methyladenine DNA glycosylase [K03652; EC 3.2.2.21]
FsymDg_3684: Formamidopyrimidine-DNA glycosylase [K10563; EC 3.2.2.23, 4.2.99.18]
FsymDg_1005: DNA-3-methyladenine glycosylase I [K01246; EC 3.2.2.20]
FsymDg_0247: phage SPO1 DNA polymerase-related protein [K21929; EC 3.2.2.27]
FsymDg_0762: Uracil-DNA glycosylase superfamily [K21929; EC 3.2.2.27]
FsymDg_1514: exodeoxyribonuclease III Xth [K01142; EC 3.1.11.2]
FsymDg_2135: DNA polymerase I [K02335; EC 2.7.7.7]
FsymDg_3774: DNA ligase [K01972; EC 6.5.1.2]

Name of this pathway: Base excision repair - Candidatus Protofrankia datiscae
KEGG pathway fsy03410
Class: Genetic Information Processing > Replication and repair
